DTDP-L-rhamnose biosynthesis in Cellulomonas humilata

Class: Carbohydrate biosynthesis. Proteins placed by automatic annotation (unreviewed entries).

Other members. Genes: rfbD (HP550_06025, A0A7Y6DVU2)
